Sulfur metabolism in Hymenobacter radioresistens
Subsystem of KBase model GCF_000801315.1, a genome-scale metabolic model of Hymenobacter radioresistens. It holds 3 reactions and 1 gene.
The model file names no subsystems; reactions are grouped by the subsystem or pathway that their identifiers have in BiGG, VMH, KEGG or MetaCyc, so a group may be only a fragment of its pathway.

- APS + trdrd => AMP + H+ + Sulfite + trdox in the cytosol. AMP,sulfite:thioredoxin-disulfide oxidoreductase(adenosine-5'-phosphosulfate-forming) (EC 1.8.4.10), encoded by PK28_RS08445.
- 3 NADPH + 3 H+ + Sulfite => 3 H2O + 3 NADP + H2S in the cytosol. hydrogen-sulfide:NADP+ oxidoreductase (EC 1.8.1.2, 1.8.2.2), no gene assigned.
- 3-phosphoadenylylsulfate + trdrd => Adenosine 3-5-bisphosphate + H+ + Sulfite + trdox in the cytosol. adenosine 3',5'-bisphosphate,sulfite:oxidized-thioredoxin oxidoreductase (3'-phosphoadenosine-5'-phosphosulfate -forming) (EC 1.8.4.8), encoded by PK28_RS08445.